Organism: Euzebyella marina. Proteins placed by automatic annotation (unreviewed entries).

Sub-pathway: UDP from UMP (UMPK route)
Step 1 of 1: UMP kinase (EC 2.7.4.22). Genes: pyrH (D1013_03715, A0A3G2L2S4)
  UMP + ATP = UDP + ADP [RHEA:24400]

Sub-pathway: CTP from UDP
Step 2 of 2: CTP synthase (glutamine hydrolyzing) (EC 6.3.4.2). Genes: pyrG (D1013_06845, A0A3G2L4B9)
  UTP + L-glutamine + ATP + H2O = CTP + L-glutamate + ADP + phosphate + 2 H(+) [RHEA:26426]
  L-glutamine + H2O = L-glutamate + NH4(+) [RHEA:15889]
  UTP + NH4(+) + ATP = CTP + ADP + phosphate + 2 H(+) [RHEA:16597]

Pathway: CTP biosynthesis via de novo pathway (pyrimidine metabolism) in Euzebyella marina.
